A KEGG organism pathway
Organism: Nyctereutes procyonoides (raccoon dog) (Eukaryotes > Animals > Mammals > Carnivora)
Genes are placed on KEGG's reference pathway by orthology. The organism may not use every step.

Interactions and regulation (reference wiring, genes placed by orthology):
* Dopamine activates DRD2, DRD1, DRD5 and DRD3/DRD4.
* DRD2 indirectly inhibits TH.
* DRD5 activates GNAQ and GNAS group (GNAS, GNAL, 129497848 [GNAS], 129512833 [GNAS]).
* GNAS group activates ADCY5.
* ADCY5 activates 3',5'-Cyclic AMP.
* 3',5'-Cyclic AMP activates PRKACB/PRKACA.
* PRKACB/PRKACA activates CREB1 group (CREB1, ATF2, ATF4, CREB3, CREB3L1, CREB3L4, CREB3L2, CREB3L3, CREB5, ATF6B, 129518269 [CREB1]), PPP1R1B, CACNA1C/CACNA1D, GRIN2A/GRIN2B and GRIA1 group (GRIA1, GRIA2, GRIA3, GRIA4) by phosphorylation.
* PRKACB/PRKACA indirectly activates MAPK11 group (MAPK11, MAPK12, MAPK13, MAPK14, MAPK9, MAPK10, MAPK8).
* PRKACB/PRKACA inhibits 129498960 [SCN1A] by phosphorylation.
* MAPK11 group activates FOS.
* PPP1R1B inhibits PPP1CA/PPP1CC/PPP1CB.
* PPP1CA/PPP1CC/PPP1CB inhibits CACNA1C/CACNA1D, GRIN2A/GRIN2B and GRIA1 group by dephosphorylation.
* GNAQ activates PLCB1 group (PLCB1, PLCB4, PLCB3, PLCB2).
* PLCB1 group activates D-myo-Inositol 1,4,5-trisphosphate and Diacylglycerol.
* D-myo-Inositol 1,4,5-trisphosphate activates ITPR1/ITPR2/ITPR3.
* Diacylglycerol activates PRKCA/PRKCB/PRKCG.
* PRKCA/PRKCB/PRKCG activates FOS.
* DRD1 activates GNAQ and GNAS group.
* DRD1 binds CALY.
* DRD2 activates SLC6A3.
* DRD2 activates GNAI1 group (GNAI1, GNAI3, GNAI2, GNAO1, GNB1, GNB2, GNB3, GNB4, GNB5, GNG2, GNG3, GNG4, GNG5, GNG7, GNG8, GNG10, GNG11, GNG12, GNG14, GNG13, GNGT1, GNGT2, 129520847 [GNG5]) and the complex of ARRB2/ARRB1 + PPP2CA group (PPP2CA, PPP2CB, PPP2R1B, PPP2R1A, PPP2R2A, PPP2R2C, PPP2R2B, PPP2R2D, PPP2R3C, PPP2R3A, PPP2R3B, PPP2R5C, PPP2R5E, PPP2R5B, PPP2R5A, PPP2R5D).
* GNAI1 group activates KCNJ3 group (KCNJ3, KCNJ6, KCNJ9, KCNJ5) and PLCB1 group.
* GNAI1 group inhibits CACNA1A/CACNA1B, 129498960 [SCN1A] and ADCY5.
* DRD3/DRD4 activates GNAI1 group.
* Calcium cation activates CALM1 group (CALM1, CALML6, CALM3, CALML4, CALM2, CALML5, 129513685 [CALM]), PRKCA/PRKCB/PRKCG and CREB1 group.
* CALM1 group activates PPP3CB/PPP3CA/PPP3CC and CAMK2G group (CAMK2G, CAMK2A, CAMK2B, CAMK2D).
* PPP3CB/PPP3CA/PPP3CC inhibits PPP1R1B and CACNA1C/CACNA1D by dephosphorylation.
* PPP2CA group inhibits AKT1 group (AKT1, AKT2, AKT3, 129514778 [AKT], 129517633 [AKT]) by dephosphorylation.
* AKT1 group inhibits GSK3A/GSK3B by phosphorylation.
* GSK3A/GSK3B indirectly inhibits GRIN2A/GRIN2B and the complex of KIF5A group (KIF5A, KIF5B, 129495533 [KIF5], 129514572 [KIF5]) + GRIA1 group.
* GSK3A/GSK3B indirectly activates the complex of CLOCK + BMAL1.

Genes:
* MAOB (129518550): amine oxidase [flavin-containing] B [K00274; EC 1.4.3.4]
* MAOA (129518630): amine oxidase [flavin-containing] A [K00274; EC 1.4.3.4]
* TH (129503139): tyrosine 3-monooxygenase isoform X1 [K00501; EC 1.14.16.2]
* TOMT (129506680): transmembrane O-methyltransferase isoform X1 [K00545; EC 2.1.1.6]
* COMT (129507720): catechol O-methyltransferase [K00545; EC 2.1.1.6]
* DDC (129494384): LOW QUALITY PROTEIN: aromatic-L-amino-acid decarboxylase [K01593; EC 4.1.1.28, 4.1.1.105]
* CALM1 (129495972): calmodulin-1 [K02183]
* CALML6 (129497741): calmodulin-like protein 6 [K02183]
* CALM3 (129500769): calmodulin-3 [K02183]
* CALML4 (129506414): calmodulin-like protein 4 isoform X1 [K02183]
* CALM2 (129511712): calmodulin-2 isoform X1 [K02183]
* 129513685: calmodulin-like protein 3 [K02183]
* CALML5 (129513765): calmodulin-like protein 5 [K02183]
* CLOCK (129519977): circadian locomoter output cycles kaput protein [K02223; EC 2.3.1.48]
* BMAL1 (129504795): LOW QUALITY PROTEIN: basic helix-loop-helix ARNT-like protein 1 [K02296]
* PRKCA (129494612): protein kinase C alpha type [K02677; EC 2.7.11.13]
* GSK3B (129503652): glycogen synthase kinase-3 beta isoform X1 [K03083; EC 2.7.11.26]
* PPP2R1B (129496920): serine/threonine-protein phosphatase 2A 65 kDa regulatory subunit A beta isoform [K03456]
* PPP2R1A (129500198): serine/threonine-protein phosphatase 2A 65 kDa regulatory subunit A alpha isoform isoform X1 [K03456]
* DRD1 (129509757): D(1A) dopamine receptor [K04144]
* DRD2 (129497515): D(2) dopamine receptor isoform X1 [K04145]
* DRD3 (129503916): dopamine receptor D3 [K04146]
* DRD4 (129494047): dopamine receptor D4 [K04147]
* CACNA1A (129522364): voltage-dependent P/Q-type calcium channel subunit alpha-1A isoform X1 [K04344]
* PRKACB (129519960): cAMP-dependent protein kinase catalytic subunit beta isoform X1 [K04345; EC 2.7.11.11]
* PRKACA (129521768): cAMP-dependent protein kinase catalytic subunit alpha isoform X1 [K04345; EC 2.7.11.11]
* GNG12 (129519244): guanine nucleotide-binding protein G(I)/G(S)/G(O) subunit gamma-12 [K04347]
* GNG14 (129521436): putative guanine nucleotide-binding protein G(I)/G(S)/G(O) subunit gamma-14 [K04347]
* PPP3CB (129509604): serine/threonine-protein phosphatase 2B catalytic subunit beta isoform isoform X1 [K04348; EC 3.1.3.16]
* PPP3CA (129521210): protein phosphatase 3 catalytic subunit alpha isoform X1 [K04348; EC 3.1.3.16]
* PPP3CC (129523448): serine/threonine-protein phosphatase 2B catalytic subunit gamma isoform isoform X1 [K04348; EC 3.1.3.16]
* PPP2R2A (129493701): serine/threonine-protein phosphatase 2A 55 kDa regulatory subunit B alpha isoform [K04354]
* PPP2R2C (129510133): protein phosphatase 2, regulatory subunit B, gamma isoform X1 [K04354]
* PPP2R2B (129514136): serine/threonine-protein phosphatase 2A 55 kDa regulatory subunit B beta isoform isoform X1 [K04354]
* PPP2R2D (129523403): serine/threonine-protein phosphatase 2A 55 kDa regulatory subunit B delta isoform isoform X1 [K04354]
* ATF4 (129511576): cyclic AMP-dependent transcription factor ATF-4 [K04374]
* FOS (129496401): protein c-Fos [K04379]
* PPP2CA (129495162): serine/threonine-protein phosphatase 2A catalytic subunit alpha isoform [K04382; EC 3.1.3.16]
* PPP2CB (129515674): serine/threonine-protein phosphatase 2A catalytic subunit beta isoform [K04382; EC 3.1.3.16]
* ARRB2 (129497145): beta-arrestin-2 isoform X1 [K04439]
* ARRB1 (129506668): beta-arrestin-1 isoform X1 [K04439]
* MAPK9 (129494670): mitogen-activated protein kinase 9 isoform X1 [K04440; EC 2.7.11.24]
* MAPK10 (129501796): mitogen-activated protein kinase 10 isoform X1 [K04440; EC 2.7.11.24]
* MAPK8 (129522825): mitogen-activated protein kinase 8 isoform X1 [K04440; EC 2.7.11.24]
* MAPK11 (129511619): mitogen-activated protein kinase 11 isoform X1 [K04441; EC 2.7.11.24]
* MAPK12 (129511620): mitogen-activated protein kinase 12 isoform X1 [K04441; EC 2.7.11.24]
* MAPK13 (129512956): mitogen-activated protein kinase 13 isoform X1 [K04441; EC 2.7.11.24]
* MAPK14 (129512957): mitogen-activated protein kinase 14 isoform X1 [K04441; EC 2.7.11.24]
* ATF2 (129498595): cyclic AMP-dependent transcription factor ATF-2 isoform X1 [K04450]
* AKT1 (129495892): RAC-alpha serine/threonine-protein kinase [K04456; EC 2.7.11.1]
* AKT2 (129499851): RAC-beta serine/threonine-protein kinase isoform X1 [K04456; EC 2.7.11.1]
* AKT3 (129508823): RAC-gamma serine/threonine-protein kinase [K04456; EC 2.7.11.1]
* 129514778: RAC serine/threonine-protein kinase [K04456; EC 2.7.11.1]
* 129517633: RAC serine/threonine-protein kinase [K04456; EC 2.7.11.1]
* CAMK2G (129509461): calcium/calmodulin-dependent protein kinase type II subunit gamma isoform X1 [K04515; EC 2.7.11.17]
* CAMK2A (129509507): calcium/calmodulin-dependent protein kinase type II subunit alpha isoform X1 [K04515; EC 2.7.11.17]
* CAMK2B (129515997): calcium/calmodulin-dependent protein kinase type II subunit beta isoform X1 [K04515; EC 2.7.11.17]
* CAMK2D (129521159): calcium/calmodulin-dependent protein kinase type II subunit delta isoform X1 [K04515; EC 2.7.11.17]
* GNAO1 (129513852): guanine nucleotide-binding protein G(o) subunit alpha isoform X1 [K04534]
* GNB1 (129497735): guanine nucleotide-binding protein G(I)/G(S)/G(T) subunit beta-1 [K04536]
* GNB2 (129520313): guanine nucleotide-binding protein G(I)/G(S)/G(T) subunit beta-2 [K04537]
* GNB4 (129498348): guanine nucleotide-binding protein subunit beta-4 [K04538]
* GNB5 (129506463): guanine nucleotide-binding protein subunit beta-5 isoform X1 [K04539]
* GNG3 (129501173): guanine nucleotide-binding protein G(I)/G(S)/G(O) subunit gamma-3 [K04540]
* GNG4 (129499161): guanine nucleotide-binding protein G(I)/G(S)/G(O) subunit gamma-4 isoform X1 [K04541]
* GNG5 (129520219): guanine nucleotide-binding protein G(I)/G(S)/G(O) subunit gamma-5 [K04542]
* 129520847: guanine nucleotide-binding protein G(I)/G(S)/G(O) subunit gamma-5-like [K04542]
* GNG7 (129522362): guanine nucleotide-binding protein G(I)/G(S)/G(O) subunit gamma-7 [K04543]
* GNG8 (129499702): guanine nucleotide-binding protein G(I)/G(S)/G(O) subunit gamma-8 [K04544]
* GNG10 (129494664): guanine nucleotide-binding protein G(I)/G(S)/G(O) subunit gamma-10 [K04545]
* GNG11 (129498223): guanine nucleotide-binding protein G(I)/G(S)/G(O) subunit gamma-11 [K04546]
* GNG13 (129519415): guanine nucleotide-binding protein G(I)/G(S)/G(O) subunit gamma-13 [K04547]
* GNGT1 (129498294): guanine nucleotide-binding protein G(T) subunit gamma-T1 [K04548]
* GNGT2 (129512848): guanine nucleotide-binding protein G(I)/G(S)/G(O) subunit gamma-T2 [K04549]
* GNAI1 (129494269): guanine nucleotide-binding protein G(i) subunit alpha-1 [K04630]
* GNAI3 (129519569): guanine nucleotide-binding protein G(i) subunit alpha-3 [K04630]
* GNAI2 (129522106): guanine nucleotide-binding protein G(i) subunit alpha-2 [K04630]
* GNAS (129497792): guanine nucleotide-binding protein G(s) subunit alpha isoforms XLas isoform X1 [K04632]
* 129497848: guanine nucleotide-binding protein G(s) subunit alpha [K04632]
* 129512833: guanine nucleotide-binding protein G(s) subunit alpha [K04632]
* GNAL (129508633): LOW QUALITY PROTEIN: guanine nucleotide-binding protein G(olf) subunit alpha [K04633]
* GNAQ (129500644): guanine nucleotide-binding protein G(q) subunit alpha [K04634]
* 129498960: voltage-gated sodium channel type I alpha [K04833]
* CACNA1B (129515558): voltage-dependent N-type calcium channel subunit alpha-1B [K04849]
* CACNA1C (129503382): LOW QUALITY PROTEIN: voltage-dependent L-type calcium channel subunit alpha-1C [K04850]
* CACNA1D (129521343): voltage-dependent L-type calcium channel subunit alpha-1D [K04851]
* ITPR1 (129521608): inositol 1,4,5-trisphosphate receptor type 1 isoform X1 [K04958]
* ITPR2 (129505465): inositol 1,4,5-trisphosphate receptor type 2 [K04959]
* ITPR3 (129512495): inositol 1,4,5-trisphosphate receptor type 3 isoform X1 [K04960]
* KCNJ3 (129498792): G protein-activated inward rectifier potassium channel 1 isoform X1 [K04997]
* KCNJ5 (129497495): G protein-activated inward rectifier potassium channel 4 [K04999]
* KCNJ6 (129501980): G protein-activated inward rectifier potassium channel 2 isoform X1 [K05000]
* KCNJ9 (129515270): G protein-activated inward rectifier potassium channel 3 [K05002]
* SLC6A3 (129498894): sodium-dependent dopamine transporter [K05036]
* GRIA1 (129509702): glutamate receptor 1 isoform X1 [K05197]
* GRIA2 (129516741): glutamate receptor 2 isoform X1 [K05198]
* GRIA3 (129518361): glutamate receptor 3 isoform X1 [K05199]
* GRIA4 (129497696): glutamate receptor 4 isoform X1 [K05200]
* GRIN2A (129520006): glutamate receptor ionotropic, NMDA 2A isoform X1 [K05209]
* GRIN2B (129517144): glutamate receptor ionotropic, NMDA 2B [K05210]
* DRD5 (129510132): D(1B) dopamine receptor [K05840]
* PLCB1 (129496894): 1-phosphatidylinositol 4,5-bisphosphate phosphodiesterase beta-1 isoform X1 [K05858; EC 3.1.4.11]
* PLCB4 (129497646): 1-phosphatidylinositol 4,5-bisphosphate phosphodiesterase beta-4 isoform X1 [K05858; EC 3.1.4.11]
* PLCB3 (129500550): 1-phosphatidylinositol 4,5-bisphosphate phosphodiesterase beta-3 [K05858; EC 3.1.4.11]
* PLCB2 (129504276): 1-phosphatidylinositol 4,5-bisphosphate phosphodiesterase beta-2 isoform X1 [K05858; EC 3.1.4.11]
* 129518269: cyclic AMP-responsive element-binding protein 1-like [K05870]
* CREB1 (129522997): cyclic AMP-responsive element-binding protein 1 isoform X1 [K05870]
* PPP1CA (129503123): serine/threonine-protein phosphatase PP1-alpha catalytic subunit [K06269; EC 3.1.3.16]
* PPP1CC (129508013): serine/threonine-protein phosphatase PP1-gamma catalytic subunit isoform X1 [K06269; EC 3.1.3.16]
* PPP1CB (129510821): serine/threonine-protein phosphatase PP1-beta catalytic subunit [K06269; EC 3.1.3.16]
* GNB3 (129503454): guanine nucleotide-binding protein G(I)/G(S)/G(T) subunit beta-3 [K07825]
* GNG2 (129496421): guanine nucleotide-binding protein G(I)/G(S)/G(O) subunit gamma-2 [K07826]
* ADCY5 (129503910): adenylate cyclase type 5 [K08045; EC 4.6.1.1]
* SLC18A1 (129493778): MFS transporter, DHA1 family, solute carrier family 18 (vesicular amine transporter), member A1/2 [K08155]
* SLC18A2 (129523442): MFS transporter, DHA1 family, solute carrier family 18 (vesicular amine transporter), member A1/2 [K08155]
* GSK3A (129500267): glycogen synthase kinase 3 alpha [K08822; EC 2.7.11.26]
* CREB5 (129502771): cyclic AMP-responsive element-binding protein 5 isoform X1 [K09047]
* CREB3 (129494799): cyclic AMP-responsive element-binding protein 3 isoform X1 [K09048]
* CREB3L1 (129503105): cyclic AMP-responsive element-binding protein 3-like protein 1 [K09048]
* CREB3L4 (129508719): cyclic AMP-responsive element-binding protein 3-like protein 4 isoform X1 [K09048]
* CREB3L2 (129515926): cyclic AMP-responsive element-binding protein 3-like protein 2 [K09048]
* CREB3L3 (129522278): cyclic AMP-responsive element-binding protein 3-like protein 3 [K09048]
* ATF6B (129513003): cyclic AMP-dependent transcription factor ATF-6 beta isoform X1 [K09049]
* 129495533: kinesin heavy chain isoform X1 [K10396; EC 5.6.1.3]
* KIF5A (129511795): LOW QUALITY PROTEIN: kinesin heavy chain [K10396; EC 5.6.1.3]
* 129514572: kinesin heavy chain isoform X1 [K10396; EC 5.6.1.3]
* KIF5B (129515585): kinesin-1 heavy chain [K10396; EC 5.6.1.3]
* PPP2R3C (129499435): serine/threonine-protein phosphatase 2A regulatory subunit B'' subunit gamma isoform X1 [K11583]
* PPP2R3A (129507056): serine/threonine-protein phosphatase 2A regulatory subunit B'' subunit alpha isoform X1 [K11583]
* PPP2R3B (129518439): serine/threonine-protein phosphatase 2A regulatory subunit B'' subunit beta isoform X1 [K11583]
* PPP2R5C (129496100): serine/threonine-protein phosphatase 2A 56 kDa regulatory subunit gamma isoform isoform X1 [K11584]
* PPP2R5E (129496178): serine/threonine-protein phosphatase 2A 56 kDa regulatory subunit epsilon isoform isoform X1 [K11584]
* PPP2R5B (129500374): serine/threonine-protein phosphatase 2A 56 kDa regulatory subunit beta isoform [K11584]
* PPP2R5A (129505930): serine/threonine-protein phosphatase 2A 56 kDa regulatory subunit alpha isoform isoform X1 [K11584]
* PPP2R5D (129512900): serine/threonine-protein phosphatase 2A 56 kDa regulatory subunit delta isoform [K11584]
* CALY (129493976): neuron-specific vesicular protein calcyon [K15493]
* PPP1R1B (129517515): protein phosphatase 1 regulatory subunit 1B isoform X1 [K15494]
* PRKCB (129519978): protein kinase C beta type isoform X1 [K19662; EC 2.7.11.13]
* PRKCG (129500385): protein kinase C gamma type [K19663; EC 2.7.11.13]

This pathway is Dopaminergic synapse - Nyctereutes procyonoides (raccoon dog).
KEGG pathway npo04728
Class: Organismal Systems > Nervous system

Dopamine (DA) is an important and prototypical slow neurotransmitter in the mammalian brain, where it controls a variety of functions including locomotor activity, motivation and reward, learning and memory, and endocrine regulation. Once released from presynaptic axonal terminals, DA interacts with at least five receptor subtypes in the central nervous system (CNS), which have been divided into two groups: the D1-like receptors (D1Rs), comprising D1 and D5 receptors, both positively coupled to adenylyl cyclase and cAMP production, and the D2-like receptors (D2Rs), comprising D2, D3, and D4 receptors, whose activation results in inhibition of adenylyl cyclase and suppression of cAMP production. In addition, D1Rs and D2Rs modulate intracellular Ca2+ levels and a number of Ca2+ -dependent intracellular signaling processes. Through diverse cAMP- and Ca2+-dependent and - independent mechanisms, DA influences neuronal activity, synaptic plasticity, and behavior. Presynaptically localized D2Rs regulate synthesis and release of DA as the main autoreceptor of the dopaminergic system.
